Organism: Tripterygium wilfordii
Source: MapMan bin assignment (PLAZA 5.0)

Genes assigned to this bin (5):
TWI38G0154 TWI38G0788 TWI63G1360 TWI74G1101 TWI77G0181

MapMan bin: RNA processing > RNA 3'-end processing > mRNA polyadenylation > Cleavage Factor II (CF-IIm) complex > component Pcf11
Identifier: 16.3.1.5.2
Parent bin: RNA processing > RNA 3'-end processing > mRNA polyadenylation > Cleavage Factor II (CF-IIm) complex
